AGORA2 Lactobacillus rhamnosus ERR1203919: Glutamate metabolism
Organism: Lactobacillus rhamnosus ERR1203919
5 reactions and 5 genes.
Reactions are grouped by the subsystem they have in other AGORA2 strains.

reaction | equation | compartment | EC | gene rule | PMID
glutamate racemase | D-Glutamate <=> L-glutamate | cytoplasm | 5.1.1.3 | ERR1203919.contigs.RAST.CDS.332 | -
Glutamine Synthetase | ATP + L-glutamate + Ammonium => ADP + L-glutamine + H+ + phosphate | cytoplasm | 6.3.1.2 | ERR1203919.contigs.RAST.CDS.1479 | -
L-Glutamate:NADP+ oxidoreductase (transaminating) | 2 L-glutamate + NADP+ <=> 2-Oxoglutarate + L-glutamine + H+ + NADPH | cytoplasm | 1.4.1.13 | ERR1203919.contigs.RAST.CDS.2004 and ERR1203919.contigs.RAST.CDS.2003 | -
glutamate dehydrogenase (NADP) | L-glutamate + H2O + NADP+ <=> 2-Oxoglutarate + H+ + NADPH + Ammonium | cytoplasm | 1.4.1.4 | ERR1203919.contigs.RAST.CDS.2674 | -
Glutamate Decarboxylase | L-glutamate + H+ => 4-Aminobutanoate + CO2 | cytoplasm | 4.1.1.15 | - | -

Genes: ERR1203919.contigs.RAST.CDS.1479, ERR1203919.contigs.RAST.CDS.2674, ERR1203919.contigs.RAST.CDS.2004, ERR1203919.contigs.RAST.CDS.2003, ERR1203919.contigs.RAST.CDS.332